GDP-L-fucose biosynthesis via de novo pathway in Tenacibaculum aiptasiae

Class: Nucleotide-sugar biosynthesis. Proteins placed by automatic annotation (unreviewed entries).

Sub-pathway: GDP-L-fucose from GDP-alpha-D-mannose
Step 2 of 2: GDP-L-fucose synthase (EC 1.1.1.271). Genes: fcl (F7018_17260, A0A7J5A813)
  GDP-beta-L-fucose + NADP(+) = GDP-4-dehydro-alpha-D-rhamnose + NADPH + H(+) [RHEA:18885]
